Polyketide sugar unit biosynthesis - Yersinia rochesterensis
KEGG pathway ykr00523
Organism: Yersinia rochesterensis (Prokaryotes > Bacteria > Enterobacteria > Yersinia)
The steps and any description are KEGG's general ones. This genome's genes are matched to them by orthology.
Class: Metabolism > Metabolism of terpenoids and polyketides

dTDP-L-Rha biosynthesis, Glc-1P => dTDP-L-Rha (module M00793, partly present):
1) D-Glucose 1-phosphate => dTDP-glucose. dTTP + D-Glucose 1-phosphate <=> Diphosphate + dTDP-glucose (R02328, EC 2.7.7.24). Catalysed by glucose-1-phosphate thymidylyltransferase: rfbA (CH54_2755).
2) dTDP-glucose => dTDP-4-oxo-6-deoxy-D-glucose. dTDP-glucose <=> dTDP-4-oxo-6-deoxy-D-glucose + H2O (R06513, EC 4.2.1.46). Catalysed by dTDP-glucose 4,6-dehydratase: rfbB (CH54_2754).
3) dTDP-4-oxo-6-deoxy-D-glucose => dTDP-4-dehydro-beta-L-rhamnose. Reaction R06514. No gene is listed for this step.
4) dTDP-4-dehydro-beta-L-rhamnose => dTDP-L-rhamnose. Reaction R02777. No gene is listed for this step.
